Sorghum bicolor: enzymatic reactions outside pathways, EC 1.6

Source: SorghumCyc

Reactions:
- an acceptor + NADPH <=> a reduced acceptor + NADP+ (EC 1.6.99.1; NADPH-DEHYDROGENASE-RXN)
   enzyme: NADPH dehydrogenase, encoded by Sb08g020770.1 (SB08G020770.1), Sb04g015751.1 (SB04G015751.1), Sb03g020227.1 (SB03G020227.1), Sb03g020190.1 (SB03G020190.1), Sb03g017411.1 (SB03G017411.1)
- an acceptor + NADH <=> a reduced acceptor + NAD+ (EC 1.6.99.3; NADH-DEHYDROGENASE-RXN)
   enzyme: NAD(P)H-dependent oxidoreductase, putative, encoded by Sb03g017411.1 (SB03G017411.1), Sb03g020190.1 (SB03G020190.1), Sb03g020227.1 (SB03G020227.1)
   enzyme: secretory pathway, encoded by Sb03g017461.1 (SB03G017461.1), Sb03g020185.1 (SB03G020185.1), Sb03g020210.1 (SB03G020210.1), Sb03g020225.1 (SB03G020225.1), Sb02g017700.1 (SB02G017700.1), Sb10g008595.1 (SB10G008595.1), Sb09g012611.1 (SB09G012611.1)
   enzyme: NADH dehydrogenase subunit 2, encoded by Sb10g024940.1 (SB10G024940.1), Sb07g008825.1 (SB07G008825.1), Sb03g039445.1 (SB03G039445.1), Sb03g020186.1 (SB03G020186.1)
   enzyme: NADH dehydrogenase subunit 5, encoded by Sb04g023665.1 (SB04G023665.1), Sb02g032065.1 (SB02G032065.1)
   enzyme: NADH-ubiquinone oxidoreductase B18 subunit, putative, expressed, encoded by Sb01g048410.1 (SB01G048410.1)
- 2 monodehydroascorbate + NADH <=> 2 L-ascorbate + NAD+ (EC 1.6.5.4; 1.6.5.4-RXN)
   enzyme: monodehydroascorbate reductase, chloroplast precursor, putative, expressed, encoded by Sb02g011890.1 (SB02G011890.1), Sb02g011890.2 (SB02G011890.2), Sb02g011890.3 (SB02G011890.3), Sb07g003280.1 (SB07G003280.1), Sb07g003280.2 (SB07G003280.2), Sb07g003280.3 (SB07G003280.3), Sb07g003280.4 (SB07G003280.4), Sb07g024320.1 (SB07G024320.1), Sb04g030440.1 (SB04G030440.1), Sb04g030450.1 (SB04G030450.1)
- 2 ferricytochrome b5 + NADH <=> 2 ferrocytochrome b5 + NAD+ (EC 1.6.2.2; CYTOCHROME-B5-REDUCTASE-RXN)
   enzyme: NADH-cytochrome b5 reductase-like protein, putative, expressed, encoded by Sb03g037870.1 (SB03G037870.1), Sb10g023420.1 (SB10G023420.1), Sb09g003680.1 (SB09G003680.1), Sb09g023850.1 (SB09G023850.1), Sb07g022750.1 (SB07G022750.1), Sb07g026290.1 (SB07G026290.1), Sb04g007060.1 (SB04G007060.1), Sb04g024300.1 (SB04G024300.1), Sb04g034470.1 (SB04G034470.1), Sb03g004270.1 (SB03G004270.1), Sb03g004290.1 (SB03G004290.1)
